One subsystem of EMBL GEMs Pseudorhodobacter wandonensis KCTC 23672, a genome-scale metabolic model of Pseudorhodobacter wandonensis KCTC 23672: 24 reactions and 2 genes.
The model file names no subsystems; reactions are grouped by the subsystem or pathway that their identifiers have in BiGG, VMH, KEGG or MetaCyc, so a group may be only a fragment of its pathway.

- (R)-3-Hydroxydecanoyl-[acyl-carrier protein] + CoA <=> Acyl carrier protein + (R)-Hydroxydecanoyl-CoA in the cytosol. 3 Hydroxyacyl ACPCoA Transacylase, no gene assigned.
- (R)-3-Hydroxydodecanoyl-[acyl-carrier protein] + CoA <=> Acyl carrier protein + (R)-3-Hydroxydodecanoyl-CoA in the cytosol. 3 Hydroxyacyl ACPCoA Transacylase, no gene assigned.
- (R)-3-Hydroxytetradecanoyl-[acyl-carrier protein] + CoA <=> Acyl carrier protein + (R)-3-hydroxytetradecanoyl-coa in the cytosol. 3 Hydroxyacyl ACPCoA Transacylase, no gene assigned.
- (R)-3-Hydroxyhexanoyl-[acyl-carrier protein] + CoA <=> Acyl carrier protein + (R)-Hydroxyhexanoyl-CoA in the cytosol. 3 Hydroxyacyl ACPCoA Transacylase, no gene assigned.
- (R)-3-Hydroxyoctanoyl-[acyl-carrier protein] + CoA <=> Acyl carrier protein + (R)-Hydroxyoctanoyl-CoA in the cytosol. 3 Hydroxyacyl ACPCoA Transacylase, no gene assigned.
- (R)-Hydroxyoctanoyl-CoA + Medium-chain length Polyhydroxyalkanoate growing. => CoA + C8:0-Medium-chain length Polyhydroxyalkanoate. in the cytosol. PHAPC80, encoded by WP_050523410.1.
- CoA + C8:0-Medium-chain length Polyhydroxyalkanoate. => (R)-Hydroxyoctanoyl-CoA + Medium-chain length Polyhydroxyalkanoate growing. in the cytosol. DPHAPC80, no gene assigned.
- 3-Oxooctanoyl-CoA + H+ + NADPH <=> NADP+ + (R)-Hydroxyoctanoyl-CoA in the cytosol. 3R  3 Hydroxyacyl CoANADP oxidoreductase (EC 1.1.1.36), encoded by WP_050522650.1.
- (R)-Hydroxydecanoyl-CoA + Medium-chain length Polyhydroxyalkanoate growing. => CoA + C10:0-Medium-chain length Polyhydroxyalkanoate. in the cytosol. PHAPC100, encoded by WP_050523410.1.
- CoA + C10:0-Medium-chain length Polyhydroxyalkanoate. => (R)-Hydroxydecanoyl-CoA + Medium-chain length Polyhydroxyalkanoate growing. in the cytosol. DPHAPC100, no gene assigned.
- 3-Oxodecanoyl-CoA + H+ + NADPH <=> NADP+ + (R)-Hydroxydecanoyl-CoA in the cytosol. 3R  3 Hydroxyacyl CoANADP oxidoreductase (EC 1.1.1.36), encoded by WP_050522650.1.
- (R)-3-Hydroxydodecanoyl-CoA + Medium-chain length Polyhydroxyalkanoate growing. => CoA + C12:0-Medium-chain length Polyhydroxyalkanoate. in the cytosol. PHAPC120, encoded by WP_050523410.1.
- CoA + C12:0-Medium-chain length Polyhydroxyalkanoate. => (R)-3-Hydroxydodecanoyl-CoA + Medium-chain length Polyhydroxyalkanoate growing. in the cytosol. DPHAPC120, no gene assigned.
- 3-Oxododecanoyl-CoA + H+ + NADPH <=> NADP+ + (R)-3-Hydroxydodecanoyl-CoA in the cytosol. R  Hydroxyacyl CoANADP oxidoreductase, encoded by WP_050522650.1.
- (R)-Hydroxydodecanoyl-5-en-CoA + Medium-chain length Polyhydroxyalkanoate growing. => CoA + C12:1-Medium-chain length Polyhydroxyalkanoate. in the cytosol. PHAPC121, encoded by WP_050523410.1.
- CoA + C12:1-Medium-chain length Polyhydroxyalkanoate. => (R)-Hydroxydodecanoyl-5-en-CoA + Medium-chain length Polyhydroxyalkanoate growing. in the cytosol. DPHAPC121, no gene assigned.
- (R)-3-hydroxytetradecanoyl-coa + Medium-chain length Polyhydroxyalkanoate growing. => CoA + C14:0-Medium-chain length Polyhydroxyalkanoate. in the cytosol. PHAPC140, encoded by WP_050523410.1.
- CoA + C14:0-Medium-chain length Polyhydroxyalkanoate. => (R)-3-hydroxytetradecanoyl-coa + Medium-chain length Polyhydroxyalkanoate growing. in the cytosol. DPHAPC140, no gene assigned.
- 3-Oxotetradecanoyl-CoA + H+ + NADPH <=> NADP+ + (R)-3-hydroxytetradecanoyl-coa in the cytosol. 3R  3 Hydroxyacyl CoANADP oxidoreductase (EC 1.1.1.36), encoded by WP_050522650.1.
- (R)-3-hydroxy-cis-myristol-7-eoyl-CoA + Medium-chain length Polyhydroxyalkanoate growing. => CoA + C14:1-Medium-chain length Polyhydroxyalkanoate. in the cytosol. PHAPC141, encoded by WP_050523410.1.
- CoA + C14:1-Medium-chain length Polyhydroxyalkanoate. => (R)-3-hydroxy-cis-myristol-7-eoyl-CoA + Medium-chain length Polyhydroxyalkanoate growing. in the cytosol. DPHAPC141, no gene assigned.
- (R)-Hydroxyhexanoyl-CoA + Medium-chain length Polyhydroxyalkanoate growing. => CoA + C6:0-Medium-chain length Polyhydroxyalkanoate in the cytosol. PHAPC60, encoded by WP_050523410.1.
- CoA + C6:0-Medium-chain length Polyhydroxyalkanoate => (R)-Hydroxyhexanoyl-CoA + Medium-chain length Polyhydroxyalkanoate growing. in the cytosol. DPHAPC60, no gene assigned.
- 3-Oxohexanoyl-CoA + H+ + NADPH <=> NADP+ + (R)-Hydroxyhexanoyl-CoA in the cytosol. 3R  3 Hydroxyacyl CoANADP oxidoreductase (EC 1.1.1.36), encoded by WP_050522650.1.

Subsystem: PHAs Metabolism